A KEGG organism pathway
Organism: Camponotus floridanus (Florida carpenter ant) (Eukaryotes > Animals > Insects > Hymenoptera)
Projected from a reference pathway through KEGG orthologs, so not all of it need apply to this organism.

Reaction sequence 1
(1) L-Ornithine <=> L-Glutamate 5-semialdehyde. L-Ornithine + 2-Oxoglutarate <=> L-Glutamate 5-semialdehyde + L-Glutamate (R00667, EC 2.6.1.13). Catalysed by ornithine--oxo-acid transaminase: 105254075, 105254076.
(2) L-Glutamate 5-semialdehyde <=> (S)-1-Pyrroline-5-carboxylate. L-Glutamate 5-semialdehyde <=> (S)-1-Pyrroline-5-carboxylate + H2O (R03314). Non-enzymatic.
(3) (S)-1-Pyrroline-5-carboxylate <=> L-Proline. L-Proline + NAD+ <=> (S)-1-Pyrroline-5-carboxylate + NADH + H+ (R01248, EC 1.5.1.2). Catalysed by pyrroline-5-carboxylate reductase: P5cr (105250223), P5cr-2 (105252232). Alternatively: L-Proline + NADP+ <=> (S)-1-Pyrroline-5-carboxylate + NADPH + H+ (R01251, EC 1.5.1.2). Catalysed by pyrroline-5-carboxylate reductase: P5cr, P5cr-2.
(4) L-Proline => (S)-1-Pyrroline-5-carboxylate. L-Proline + Quinone <=> (S)-1-Pyrroline-5-carboxylate + Hydroquinone (R01253, EC 1.5.5.2). Catalysed by proline dehydrogenase: slgA (105254846).

Reaction sequence 2
(1) L-Glutamate => L-Glutamyl 5-phosphate. ATP + L-Glutamate <=> ADP + L-Glutamyl 5-phosphate (R00239, EC 2.7.2.11). Catalysed by delta-1-pyrroline-5-carboxylate synthetase: P5CS (105257115).
(2) L-Glutamyl 5-phosphate => L-Glutamate 5-semialdehyde. L-Glutamate 5-semialdehyde + Orthophosphate + NADP+ <=> L-Glutamyl 5-phosphate + NADPH + H+ (R03313, EC 1.2.1.41). Catalysed by delta-1-pyrroline-5-carboxylate synthetase: P5CS.
(3) L-Glutamate 5-semialdehyde <=> (S)-1-Pyrroline-5-carboxylate. L-Glutamate 5-semialdehyde <=> (S)-1-Pyrroline-5-carboxylate + H2O (R03314). Non-enzymatic.
(4) (S)-1-Pyrroline-5-carboxylate <=> L-Proline. Reaction R01251 (P5cr, P5cr-2), as in step 3 of reaction sequence 1.

Reaction sequence 3
(1) L-Arginine => L-Ornithine. L-Arginine + H2O <=> L-Ornithine + Urea (R00551, EC 3.5.3.1). Catalysed by arginase: arg (105256513).
(2) L-Ornithine => Putrescine. L-Ornithine <=> Putrescine + CO2 (R00670, EC 4.1.1.17). Catalysed by ornithine decarboxylase: 105251456, 105257607, 109610043.

Reaction sequence 4 (genes listed for only part of it)
(1) L-Arginine => Agmatine. Reaction R00566. No gene is listed for this step.
(2) Agmatine => Putrescine. Reaction R01157. No gene is listed for this step.
(3) New starting compound: S-Adenosyl-L-methionine => S-Adenosylmethioninamine. S-Adenosyl-L-methionine + H+ <=> S-Adenosylmethioninamine + CO2 (R00178, EC 4.1.1.50). Catalysed by S-adenosylmethionine decarboxylase: SamDC (105257180).
(4) S-Adenosylmethioninamine + Putrescine => Spermidine. S-Adenosylmethioninamine + Putrescine <=> 5'-Methylthioadenosine + Spermidine (R01920, EC 2.5.1.16). Catalysed by spermidine synthase: SpdS (105254451).

Further reactions
N4-Acetylaminobutanal => 4-Acetamidobutanoate. N4-Acetylaminobutanal + NAD+ + H2O <=> 4-Acetamidobutanoate + NADH + H+ (R05050, EC 1.2.1.3). Catalysed by aldehyde dehydrogenase (NAD+): Aldh (105251959), 105252397; aldehyde dehydrogenase family 7 member A1: Aldh7A1 (105258160).
L-Glutamate 5-semialdehyde => L-Glutamate. L-Glutamate 5-semialdehyde + NADP+ + H2O <=> L-Glutamate + NADPH + H+ (R13148, EC 1.2.1.88). Catalysed by 1-pyrroline-5-carboxylate dehydrogenase: P5CDh1 (105250811).
L-Arginine => L-Arginine phosphate. ATP + L-Arginine <=> ADP + L-Arginine phosphate (R00554, EC 2.7.3.3). Catalysed by arginine kinase: Argk1 (105255845).
L-Arginine => N(omega)-Hydroxyarginine. L-Arginine + Oxygen + NADPH + H+ <=> N(omega)-Hydroxyarginine + NADP+ + H2O (R00558, EC 1.14.13.39). Catalysed by nitric-oxide synthase, brain: Nos (105250272).
N(omega)-Hydroxyarginine => Nitric oxide. NADPH + 2 N(omega)-Hydroxyarginine + 2 Oxygen + H+ <=> NADP+ + 2 Nitric oxide + 2 L-Citrulline + 2 H2O (R00111, EC 1.14.13.39). Catalysed by nitric-oxide synthase, brain: Nos.
4-Aminobutanoate => Homocarnosine. Homocarnosine + H2O <=> 4-Aminobutanoate + L-Histidine (R01992, EC 3.4.13.18). Catalysed by cytosolic nonspecific dipeptidase: Cndp2 (105259365).
4-Aminobutyraldehyde => 4-Aminobutanoate. 4-Aminobutyraldehyde + NADP+ + H2O <=> 4-Aminobutanoate + NADPH + H+ (R01986, EC 1.2.1.3). Catalysed by aldehyde dehydrogenase (NAD+): Aldh, 105252397; aldehyde dehydrogenase family 7 member A1: Aldh7A1.
4-Aminobutyraldehyde => 4-Aminobutanoate. 4-Aminobutyraldehyde + NAD+ + H2O <=> 4-Aminobutanoate + NADH + H+ (R02549, EC 1.2.1.3). Catalysed by aldehyde dehydrogenase (NAD+): Aldh, 105252397; aldehyde dehydrogenase family 7 member A1: Aldh7A1.
Putrescine => N-Acetylputrescine. Acetyl-CoA + Putrescine <=> CoA + N-Acetylputrescine (R01154, EC 2.3.1.57). Catalysed by diamine N-acetyltransferase: 105253996.
S-Adenosylmethioninamine + Spermidine => Spermine. S-Adenosylmethioninamine + Spermidine <=> 5'-Methylthioadenosine + Spermine (R02869, EC 2.5.1.22). Catalysed by spermine synthase: Sms (105258881).
Spermine => Spermidine. Spermine + Oxygen + H2O <=> Spermidine + 3-Aminopropanal + Hydrogen peroxide (R09076, EC 1.5.3.16). Catalysed by spermine oxidase: 105249296, 105249609, 105253095.
L-Glutamate 5-semialdehyde => L-Glutamate. L-Glutamate 5-semialdehyde + NAD+ + H2O <=> L-Glutamate + NADH + H+ (R00245, EC 1.2.1.88). Catalysed by 1-pyrroline-5-carboxylate dehydrogenase: P5CDh1.
(S)-1-Pyrroline-5-carboxylate => L-Glutamate. (S)-1-Pyrroline-5-carboxylate + NAD+ + 2 H2O <=> L-Glutamate + NADH + H+ (R00707, EC 1.2.1.88). Catalysed by 1-pyrroline-5-carboxylate dehydrogenase: P5CDh1.
L-Proline => Hydroxyproline. L-Proline + 2-Oxoglutarate + Oxygen <=> Hydroxyproline + Succinate + CO2 (R01252, EC 1.14.11.2). Catalysed by prolyl 4-hydroxylase: PH4alphaEFB (105248930).
L-1-Pyrroline-3-hydroxy-5-carboxylate => Hydroxyproline. Hydroxyproline + NAD+ <=> L-1-Pyrroline-3-hydroxy-5-carboxylate + NADH + H+ (R03291, EC 1.5.1.2). Catalysed by pyrroline-5-carboxylate reductase: P5cr, P5cr-2.
L-1-Pyrroline-3-hydroxy-5-carboxylate => Hydroxyproline. Hydroxyproline + NADP+ <=> L-1-Pyrroline-3-hydroxy-5-carboxylate + NADPH + H+ (R03293, EC 1.5.1.2). Catalysed by pyrroline-5-carboxylate reductase: P5cr, P5cr-2.
L-4-Hydroxyglutamate semialdehyde => L-erythro-4-Hydroxyglutamate. L-erythro-4-Hydroxyglutamate + NADH + H+ <=> L-4-Hydroxyglutamate semialdehyde + NAD+ + H2O (R05051, EC 1.2.1.88). Catalysed by 1-pyrroline-5-carboxylate dehydrogenase: P5CDh1.
L-erythro-4-Hydroxyglutamate => (4R)-4-Hydroxy-2-oxoglutarate. L-erythro-4-Hydroxyglutamate + 2-Oxoglutarate <=> (4R)-4-Hydroxy-2-oxoglutarate + L-Glutamate (R05052, EC 2.6.1.1). Catalysed by aspartate aminotransferase, cytoplasmic: Got1 (105251033); aspartate aminotransferase, mitochondrial: Got2 (105252514).
L-1-Pyrroline-3-hydroxy-5-carboxylate => L-erythro-4-Hydroxyglutamate. L-1-Pyrroline-3-hydroxy-5-carboxylate + NAD+ + 2 H2O <=> L-erythro-4-Hydroxyglutamate + NADH + H+ (R04444, EC 1.2.1.88). Catalysed by 1-pyrroline-5-carboxylate dehydrogenase: P5CDh1.
L-1-Pyrroline-3-hydroxy-5-carboxylate => L-erythro-4-Hydroxyglutamate. L-1-Pyrroline-3-hydroxy-5-carboxylate + NADP+ + 2 H2O <=> L-erythro-4-Hydroxyglutamate + NADPH + H+ (R04445, EC 1.2.1.88). Catalysed by 1-pyrroline-5-carboxylate dehydrogenase: P5CDh1.
D-Proline => 1-Pyrroline-2-carboxylate. D-Proline + Oxygen <=> 1-Pyrroline-2-carboxylate + Hydrogen peroxide (R02894, EC 1.4.3.3). Catalysed by D-amino-acid oxidase: Daao2 (105259382).
Peptide => L-Proline. Peptide + H2O <=> L-Proline + Peptide (R00135, EC 3.4.11.5). Catalysed by cytosol aminopeptidase: 105248461.

Name of this pathway: Arginine and proline metabolism - Camponotus floridanus (Florida carpenter ant)
KEGG pathway cfo00330
Class: Metabolism > Amino acid metabolism

Modules complete in this genome
Polyamine biosynthesis, arginine => ornithine => putrescine (M00134)
Proline biosynthesis, glutamate => proline (M00015)
Proline degradation, proline => glutamate (M00970)
Proline metabolism (M00972)
